# Glutathione metabolism - Actinobacillus succinogenes
KEGG pathway asu00480
Organism: Actinobacillus succinogenes (Prokaryotes > Bacteria > other Gammaproteobacteria > Actinobacillus)
The steps and any description are KEGG's general ones. This genome's genes are matched to them by orthology.
Class: Metabolism > Metabolism of other amino acids

## Glutathione biosynthesis, glutamate => glutathione (module M00118, partly present)
(1) L-Glutamate => gamma-L-Glutamyl-L-cysteine. ATP + L-Glutamate + L-Cysteine <=> ADP + Orthophosphate + gamma-L-Glutamyl-L-cysteine (R00894, EC 6.3.2.2). Catalysed by glutamate---cysteine ligase: Asuc_1947.
(2) gamma-L-Glutamyl-L-cysteine => Glutathione. ATP + gamma-L-Glutamyl-L-cysteine + Glycine <=> ADP + Orthophosphate + Glutathione (R00497, EC 6.3.2.3). Catalysed by glutamate---cysteine ligase / glutathione synthase: Asuc_1947.

## Further reactions
- NADPH + Glutathione disulfide => NADP+ + Glutathione. 2 Glutathione + NADP+ <=> Glutathione disulfide + NADPH + H+ (R00115, EC 1.8.1.7). Catalysed by glutathione reductase (NADPH): Asuc_2024.
- Glutathione => Cys-Gly + L-Glutamate. Glutathione + H2O <=> Cys-Gly + L-Glutamate (R00494, EC 3.4.19.13). Catalysed by gamma-glutamyltranspeptidase / glutathione hydrolase: Asuc_1161.
- Cys-Gly => Glycine + L-Cysteine. Cys-Gly + H2O <=> L-Cysteine + Glycine (R00899, EC 3.4.11.1, 3.4.11.2, 3.4.11.23, 3.4.13.-). Catalysed by leucyl aminopeptidase: Asuc_0952; aminopeptidase N: Asuc_1384; dipeptidase D: Asuc_0178; PepB aminopeptidase: Asuc_0833.
- Glutathione + L-Amino acid => (5-L-Glutamyl)-L-amino acid + Cys-Gly. Glutathione + L-Amino acid <=> Cys-Gly + (5-L-Glutamyl)-L-amino acid (R01262, EC 2.3.2.2). Catalysed by gamma-glutamyltranspeptidase / glutathione hydrolase: Asuc_1161.
- Spermidine + Glutathione => Glutathionylspermidine. ATP + Glutathione + Spermidine <=> ADP + Orthophosphate + Glutathionylspermidine (R01917, EC 6.3.1.8). Catalysed by glutathionylspermidine amidase/synthetase: Asuc_0804.
- Glutathionylspermidine => Spermidine + Glutathione. Glutathionylspermidine + H2O <=> Glutathione + Spermidine (R01918, EC 3.5.1.78). Catalysed by glutathionylspermidine amidase/synthetase: Asuc_0804.
- RX + Glutathione => R-S-Glutathione. RX + Glutathione <=> Halide + R-S-Glutathione (R03522, EC 2.5.1.18). Catalysed by glutathione S-transferase: Asuc_0187, Asuc_1644, Asuc_1645.
- R-S-Glutathione => R-S-Cysteinylglycine + L-Glutamate. R-S-Glutathione + H2O <=> R-S-Cysteinylglycine + L-Glutamate (R03916, EC 2.3.2.2). Catalysed by gamma-glutamyltranspeptidase / glutathione hydrolase: Asuc_1161.
- R-S-Cysteinylglycine => S-Substituted L-cysteine + Glycine. R-S-Cysteinylglycine + H2O <=> S-Substituted L-cysteine + Glycine (R04951, EC 3.4.11.1, 3.4.11.2, 3.4.11.23, 3.4.13.-). Catalysed by leucyl aminopeptidase: Asuc_0952; aminopeptidase N: Asuc_1384; dipeptidase D: Asuc_0178; PepB aminopeptidase: Asuc_0833.
- Glutathione => Glutathione disulfide. 2 Glutathione + ROOH <=> Glutathione disulfide + H2O + ROH (R12578, EC 1.11.1.27). Catalysed by glutathione-dependent peroxiredoxin: Asuc_0390.
- NADP+ => NADPH. 6-Phospho-D-gluconate + NADP+ <=> D-Ribulose 5-phosphate + CO2 + NADPH + H+ (R01528, EC 1.1.1.44). Catalysed by 6-phosphogluconate dehydrogenase: Asuc_0232.
- NADP+ => NADPH. beta-D-Glucose 6-phosphate + NADP+ <=> D-Glucono-1,5-lactone 6-phosphate + NADPH + H+ (R02736, EC 1.1.1.363, 1.1.1.49). Catalysed by glucose-6-phosphate 1-dehydrogenase: Asuc_0227.
